Thiamine biosynthesis in Sinomicrobium kalidii HD2P242

Genome GCF_021183825.1 (Bacteroidota); 7 of 11 orthologous groups present.

- ThiC, 4-amino-2-methyl-5-hydroxymethylpyrimidine (HMP) synthase ThiC (COG0422; EC 4.1.99.17): LS482_RS12325 (WP_233027829.1, 611 aa)
  5-amino-1-(5-phospho-beta-D-ribosyl)imidazole + S-adenosyl-L-methionine = 4-amino-2-methyl-5-(phosphooxymethyl)pyrimidine + CO + 5'-deoxyadenosine + formate + L-methionine + 3 H(+)
- ThiD, Hydroxymethylpyrimidine/phosphomethylpyrimidine kinase (COG0351; EC 2.7.1.49;EC 2.7.4.7): LS482_RS12315 (WP_233027827.1, 464 aa)
  4-amino-5-hydroxymethyl-2-methylpyrimidine + ATP = 4-amino-2-methyl-5-(phosphooxymethyl)pyrimidine + ADP + H(+); 4-amino-2-methyl-5-(phosphooxymethyl)pyrimidine + ATP = 4-amino-2-methyl-5-(diphosphooxymethyl)pyrimidine + ADP
- ThiS, Sulfur carrier protein ThiS (COG2104): LS482_RS12330 (WP_233027830.1, 84 aa)
- ThiE, Thiamine monophosphate synthase (COG0352; EC 2.5.1.3): LS482_RS12315 (WP_233027827.1, 464 aa), LS482_RS12320 (WP_233027828.1, 203 aa)
  (1) 2-[(2R,5Z)-2-carboxy-4-methylthiazol-5(2H)-ylidene]ethyl phosphate + 4-amino-2-methyl-5-(diphosphooxymethyl)pyrimidine + 2 H(+) = thiamine phosphate + CO2 + diphosphate. (2) 2-(2-carboxy-4-methylthiazol-5-yl)ethyl phosphate + 4-amino-2-methyl-5-(diphosphooxymethyl)pyrimidine + 2 H(+) = thiamine phosphate + CO2 + diphosphate. (3) 4-methyl-5-(2-phosphooxyethyl)-thiazole + 4-amino-2-methyl-5-(diphosphooxymethyl)pyrimidine + H(+) = thiamine phosphate + diphosphate
- ThiG, Thiazole synthase ThiGH, ThiG subunit (COG2022; EC 2.8.1.10): LS482_RS12310 (WP_233027826.1, 260 aa)
  [ThiS sulfur-carrier protein]-C-terminal-Gly-aminoethanethioate + 2-iminoacetate + 1-deoxy-D-xylulose 5-phosphate = [ThiS sulfur-carrier protein]-C-terminal Gly-Gly + 2-[(2R,5Z)-2-carboxy-4-methylthiazol-5(2H)-ylidene]ethyl phosphate + 2 H2O + H(+)
- ThiH, 2-iminoacetate synthase ThiH (COG1060; EC 4.1.99.19): LS482_RS12305 (WP_233027825.1, 386 aa)
  L-tyrosine + S-adenosyl-L-methionine + NADPH = 2-iminoacetate + 4-methylphenol + 5'-deoxyadenosine + L-methionine + NADP(+)
- ThiL, Thiamine monophosphate kinase (COG0611; EC 2.7.4.16): LS482_RS10585 (WP_233031761.1, 349 aa)
  thiamine phosphate + ATP = thiamine diphosphate + ADP
Not found in this genome: ThiI (COG0301), ThiM (COG2145), ThiN (COG1564), ThiR (COG1992)
